A KEGG organism pathway
Organism: Fuerstiella marisgermanici (Prokaryotes > Bacteria > Planctomycetota > Fuerstiella)
The steps and any description are KEGG's general ones. This genome's genes are matched to them by orthology.

Reaction sequence 1:
1. Pyruvate + Thiamin diphosphate => 2-(alpha-Hydroxyethyl)thiamine diphosphate. Pyruvate + Thiamin diphosphate <=> 2-(alpha-Hydroxyethyl)thiamine diphosphate + CO2 (R00014, EC 1.2.4.1). Catalysed by pyruvate dehydrogenase E1 component: aceE (Fuma_00595).
2. 2-(alpha-Hydroxyethyl)thiamine diphosphate + Enzyme N6-(lipoyl)lysine <=> [Dihydrolipoyllysine-residue acetyltransferase] S-acetyldihydrolipoyllysine + Thiamin diphosphate (R03270, EC 1.2.4.1). Catalysed by pyruvate dehydrogenase E1 component: aceE.
3. [Dihydrolipoyllysine-residue acetyltransferase] S-acetyldihydrolipoyllysine => Acetyl-CoA + Enzyme N6-(dihydrolipoyl)lysine. Acetyl-CoA + Enzyme N6-(dihydrolipoyl)lysine <=> CoA + [Dihydrolipoyllysine-residue acetyltransferase] S-acetyldihydrolipoyllysine (R02569, EC 2.3.1.12). Catalysed by pyruvate dehydrogenase E2 component (dihydrolipoyllysine-residue acetyltransferase): aceF (Fuma_00596).
  Alternative to steps 1-3: Pyruvate => Acetyl-CoA. Pyruvate + CoA + NAD+ <=> Acetyl-CoA + CO2 + NADH + H+ (R00209, EC 1.2.1.104). Catalysed by pyruvate dehydrogenase E1 component: aceE; dihydrolipoyl dehydrogenase: Fuma_06674, lpdA (Fuma_00597); pyruvate dehydrogenase E2 component (dihydrolipoyllysine-residue acetyltransferase): aceF. Alternatively: 2 Reduced ferredoxin + Acetyl-CoA + CO2 + 2 H+ <=> 2 Oxidized ferredoxin + Pyruvate + CoA (R01196, EC 1.2.7.1). Catalysed by pyruvate-ferredoxin/flavodoxin oxidoreductase: nifJ (Fuma_01331). Alternatively: Pyruvate + CoA + Oxidized flavodoxin <=> Acetyl-CoA + CO2 + Reduced flavodoxin (R10866, EC 1.2.8.1). Catalysed by pyruvate-ferredoxin/flavodoxin oxidoreductase: nifJ.
4. Enzyme N6-(dihydrolipoyl)lysine <=> Enzyme N6-(lipoyl)lysine. Enzyme N6-(dihydrolipoyl)lysine + NAD+ <=> Enzyme N6-(lipoyl)lysine + NADH + H+ (R07618, EC 1.8.1.4). Catalysed by dihydrolipoyl dehydrogenase: Fuma_06674, lpdA.

Reaction sequence 2:
1. Octanoyl-[acp] => [Lipoyl-carrier protein E2]-N6-octanoyl-L-lysine. Octanoyl-[acp] + Lipoyl-carrier protein E2 <=> [Lipoyl-carrier protein E2]-N6-octanoyl-L-lysine + Acyl-carrier protein (R12427, EC 2.3.1.181). Catalysed by lipoyl(octanoyl) transferase: lipB (Fuma_04430).
2. [Lipoyl-carrier protein E2]-N6-octanoyl-L-lysine => Enzyme N6-(dihydrolipoyl)lysine. [Lipoyl-carrier protein E2]-N6-octanoyl-L-lysine + [Fe-S] cluster scaffold protein carrying a [4Fe-4S]2+ cluster + 2 S-Adenosyl-L-methionine + 2 Reduced [2Fe-2S] ferredoxin + 8 H+ <=> Enzyme N6-(dihydrolipoyl)lysine + [Fe-S] cluster scaffold protein + 2 Hydrogen sulfide + 4 Fe2+ + 2 L-Methionine + 2 5'-Deoxyadenosine + 2 Oxidized [2Fe-2S] ferredoxin (R12423, EC 2.8.1.8). Catalysed by lipoyl synthase: lipA (Fuma_04431).
3. From the substrate of step 1: Octanoyl-[acp] => [Glycine cleavage system H]-N6-octanoyl-L-lysine. Octanoyl-[acp] + Glycine cleavage system H <=> [Glycine cleavage system H]-N6-octanoyl-L-lysine + Acyl-carrier protein (R12428, EC 2.3.1.181). Catalysed by lipoyl(octanoyl) transferase: lipB; lipoyl(octanoyl) transferase: lipM (Fuma_01453).
4. [Glycine cleavage system H]-N6-octanoyl-L-lysine => Dihydrolipoylprotein. [Glycine cleavage system H]-N6-octanoyl-L-lysine + [Fe-S] cluster scaffold protein carrying a [4Fe-4S]2+ cluster + 2 S-Adenosyl-L-methionine + 2 Reduced [2Fe-2S] ferredoxin + 8 H+ <=> Dihydrolipoylprotein + [Fe-S] cluster scaffold protein + 2 Hydrogen sulfide + 4 Fe2+ + 2 L-Methionine + 2 5'-Deoxyadenosine + 2 Oxidized [2Fe-2S] ferredoxin (R12424, EC 2.8.1.8). Catalysed by lipoyl synthase: lipA.

Reaction sequence 3:
1. Glycine + Lipoylprotein <=> [Protein]-S8-aminomethyldihydrolipoyllysine + CO2 (R03425, EC 1.4.4.2). Catalysed by glycine cleavage system P protein (glycine dehydrogenase): gcvP (Fuma_00153).
2. [Protein]-S8-aminomethyldihydrolipoyllysine + Tetrahydrofolate <=> Dihydrolipoylprotein + 5,10-Methylenetetrahydrofolate + Ammonia (R04125, EC 2.1.2.10). Catalysed by glycine cleavage system T protein (aminomethyltransferase): gcvT (Fuma_00151).
3. Dihydrolipoylprotein <=> Lipoylprotein. Dihydrolipoylprotein + NAD+ <=> Lipoylprotein + NADH + H+ (R03815, EC 1.8.1.4). Catalysed by dihydrolipoyl dehydrogenase: Fuma_06674, lpdA.
4. From the substrate of step 2: Glycine + Tetrahydrofolate => Ammonia + 5,10-Methylenetetrahydrofolate. Glycine + Tetrahydrofolate + NAD+ <=> 5,10-Methylenetetrahydrofolate + Ammonia + CO2 + NADH + H+ (R01221, EC 1.4.1.27). Catalysed by glycine cleavage system P protein (glycine dehydrogenase): gcvP; dihydrolipoyl dehydrogenase: Fuma_06674, lpdA; glycine cleavage system T protein (aminomethyltransferase): gcvT; glycine cleavage system H protein: gcvH_1 (Fuma_00152), gcvH_2 (Fuma_02749).

Further reactions:
  2-Oxoglutarate + Thiamin diphosphate => 3-Carboxy-1-hydroxypropyl-ThPP. 2-Oxoglutarate + Thiamin diphosphate <=> 3-Carboxy-1-hydroxypropyl-ThPP + CO2 (R00621, EC 1.2.4.2). Catalysed by 2-oxoglutarate dehydrogenase E1 component: sucA (Fuma_06676).
  3-Carboxy-1-hydroxypropyl-ThPP + Enzyme N6-(lipoyl)lysine <=> [Dihydrolipoyllysine-residue succinyltransferase] S-succinyldihydrolipoyllysine + Thiamin diphosphate (R03316, EC 1.2.4.2). Catalysed by 2-oxoglutarate dehydrogenase E1 component: sucA.
  [Dihydrolipoyllysine-residue succinyltransferase] S-glutaryldihydrolipoyllysine => Enzyme N6-(dihydrolipoyl)lysine + Glutaryl-CoA. Glutaryl-CoA + Enzyme N6-(dihydrolipoyl)lysine <=> CoA + [Dihydrolipoyllysine-residue succinyltransferase] S-glutaryldihydrolipoyllysine (R02571, EC 2.3.1.61). Catalysed by 2-oxoglutarate dehydrogenase E2 component (dihydrolipoamide succinyltransferase): sucB (Fuma_06675).
  [Dihydrolipoyllysine-residue succinyltransferase] S-succinyldihydrolipoyllysine => Succinyl-CoA + Enzyme N6-(dihydrolipoyl)lysine. Succinyl-CoA + Enzyme N6-(dihydrolipoyl)lysine <=> CoA + [Dihydrolipoyllysine-residue succinyltransferase] S-succinyldihydrolipoyllysine (R02570, EC 2.3.1.61). Catalysed by 2-oxoglutarate dehydrogenase E2 component (dihydrolipoamide succinyltransferase): sucB.

This pathway is Lipoic acid metabolism - Fuerstiella marisgermanici.
KEGG pathway fmr00785
Class: Metabolism > Metabolism of cofactors and vitamins

Modules complete in this genome:
  Glycine cleavage system (M00621)
  Pyruvate oxidation, pyruvate => acetyl-CoA (M00307)
  Lipoic acid biosynthesis, plants and bacteria, octanoyl-ACP => dihydrolipoyl-E2/H (M00881)
